A KEGG organism pathway
Organism: Vibrio pelagius (Prokaryotes > Bacteria > other Gammaproteobacteria > Vibrio)
The steps and any description are KEGG's general ones. This genome's genes are matched to them by orthology.

[Reaction sequence 1]
1. UDP-N-acetyl-alpha-D-glucosamine => UDP-3-O-(3-hydroxytetradecanoyl)-N-acetylglucosamine. (3R)-3-Hydroxytetradecanoyl-[acyl-carrier protein] + UDP-N-acetyl-alpha-D-glucosamine <=> Acyl-carrier protein + UDP-3-O-(3-hydroxytetradecanoyl)-N-acetylglucosamine (R04567, EC 2.3.1.129). Catalysed by UDP-N-acetylglucosamine acyltransferase: lpxA (LZI70_10630).
2. UDP-3-O-(3-hydroxytetradecanoyl)-N-acetylglucosamine => UDP-3-O-(3-hydroxytetradecanoyl)-D-glucosamine. UDP-3-O-(3-hydroxytetradecanoyl)-N-acetylglucosamine + H2O <=> UDP-3-O-(3-hydroxytetradecanoyl)-D-glucosamine + Acetate (R04587, EC 3.5.1.108). Catalysed by UDP-3-O-[3-hydroxymyristoyl] N-acetylglucosamine deacetylase: lpxC (LZI70_04740).
3. UDP-3-O-(3-hydroxytetradecanoyl)-D-glucosamine => UDP-2,3-bis(3-hydroxytetradecanoyl)glucosamine. UDP-3-O-(3-hydroxytetradecanoyl)-D-glucosamine + (3R)-3-Hydroxytetradecanoyl-[acyl-carrier protein] <=> UDP-2,3-bis(3-hydroxytetradecanoyl)glucosamine + Acyl-carrier protein (R04550, EC 2.3.1.191). Catalysed by UDP-3-O-[3-hydroxymyristoyl] glucosamine N-acyltransferase: lpxD (LZI70_10620).
4. UDP-2,3-bis(3-hydroxytetradecanoyl)glucosamine => Lipid X. UDP-2,3-bis(3-hydroxytetradecanoyl)glucosamine + H2O <=> UMP + Lipid X (R04549, EC 3.6.1.54). Catalysed by UDP-2,3-diacylglucosamine hydrolase: lpxH (LZI70_12535).
5. UDP-2,3-bis(3-hydroxytetradecanoyl)glucosamine + Lipid X => Lipid A disaccharide. UDP-2,3-bis(3-hydroxytetradecanoyl)glucosamine + Lipid X <=> UDP + Lipid A disaccharide (R04606, EC 2.4.1.182). Catalysed by lipid-A-disaccharide synthase: lpxB (LZI70_10635).
6. Lipid A disaccharide => 2,3,2'3'-Tetrakis(3-hydroxytetradecanoyl)-D-glucosaminyl-1,6-beta-D-glucosamine 1,4'-bisphosphate. ATP + Lipid A disaccharide <=> ADP + 2,3,2'3'-Tetrakis(3-hydroxytetradecanoyl)-D-glucosaminyl-1,6-beta-D-glucosamine 1,4'-bisphosphate (R04657, EC 2.7.1.130). Catalysed by tetraacyldisaccharide 4'-kinase: lpxK (LZI70_12285).
7. 2,3,2'3'-Tetrakis(3-hydroxytetradecanoyl)-D-glucosaminyl-1,6-beta-D-glucosamine 1,4'-bisphosphate => 3-Deoxy-D-manno-octulosonyl-lipid IV(A). 2,3,2'3'-Tetrakis(3-hydroxytetradecanoyl)-D-glucosaminyl-1,6-beta-D-glucosamine 1,4'-bisphosphate + CMP-3-deoxy-D-manno-octulosonate <=> 3-Deoxy-D-manno-octulosonyl-lipid IV(A) + CMP (R04658, EC 2.4.99.12). Catalysed by 3-deoxy-D-manno-octulosonic-acid transferase: waaA (LZI70_06035).
8. 3-Deoxy-D-manno-octulosonyl-lipid IV(A) => KDO2-lipid IVA. 3-Deoxy-D-manno-octulosonyl-lipid IV(A) + CMP-3-deoxy-D-manno-octulosonate <=> KDO2-lipid IVA + CMP (R05074, EC 2.4.99.13). Catalysed by 3-deoxy-D-manno-octulosonic-acid transferase: waaA.
9. KDO2-lipid IVA => Lauroyl-KDO2-lipid IV(A). Dodecanoyl-[acyl-carrier protein] + KDO2-lipid IVA <=> Lauroyl-KDO2-lipid IV(A) + Acyl-carrier protein (R05146, EC 2.3.1.241). Catalysed by Kdo2-lipid IVA lauroyltransferase/acyltransferase: LZI70_06215, lpxL (LZI70_17625).
10. Lauroyl-KDO2-lipid IV(A) => KDO2-lipid A. Tetradecanoyl-[acp] + Lauroyl-KDO2-lipid IV(A) <=> KDO2-lipid A + Acyl-carrier protein (R05075, EC 2.3.1.243). Catalysed by lauroyl-Kdo2-lipid IVA myristoyltransferase: lpxM (LZI70_06025).

[Further reactions]
4'-Dephosphorylated 1-PEtN-KDO-lipid A => H. pylori KDO-lipid A. 4'-Dephosphorylated 1-PEtN-KDO-lipid A + H2O <=> H. pylori KDO-lipid A + (R)-3-(Tetradecanoyloxy)hexadecanoic acid (R12204, EC 3.1.1.-). Catalysed by lipid A 3-O-deacylase: LZI70_02050.
3-Deoxy-D-manno-octulosonyl-lipid IV(A) => 4-O-Phospho-alpha-Kdo-(2->6)-lipid IVA. 3-Deoxy-D-manno-octulosonyl-lipid IV(A) + ATP <=> 4-O-Phospho-alpha-Kdo-(2->6)-lipid IVA + ADP (R09767, EC 2.7.1.166). Catalysed by 3-deoxy-D-manno-octulosonic acid kinase: LZI70_06135.
(9Z)-Hexadec-9-enoyl-KDO2-lipid IV(A) => Palmitoleoyl-myristoyl-KDO2-lipid A. Tetradecanoyl-[acp] + (9Z)-Hexadec-9-enoyl-KDO2-lipid IV(A) <=> Palmitoleoyl-myristoyl-KDO2-lipid A + Acyl-carrier protein (R12197, EC 2.3.1.243). Catalysed by lauroyl-Kdo2-lipid IVA myristoyltransferase: lpxM.
KDO2-lipid A => 3'-O-Deacylated KDO2-lipid A. KDO2-lipid A + H2O <=> 3'-O-Deacylated KDO2-lipid A + (R)-3-(Tetradecanoyloxy)tetradecanoic acid (R12196, EC 3.1.1.-). Catalysed by lipid A 3-O-deacylase: LZI70_02050.
Octadecanoyl-[acyl-carrier protein] + H. pylori KDO2-lipid IVA <=> Stearoyl-KDO2-lipid IVA + Acyl-carrier protein (R12193, EC 2.3.1.-). Catalysed by Kdo2-lipid IVA lauroyltransferase/acyltransferase: LZI70_06215, lpxL.
3-Deoxy-D-manno-octulosonyl-lipid IV(A) + CMP-3-deoxy-D-manno-octulosonate <=> Di[3-deoxy-D-manno-octulosonyl]-lipid IV(A) + CMP (R06285, EC 2.4.99.13). Catalysed by 3-deoxy-D-manno-octulosonic-acid transferase: waaA.

[Other genes on the map]
LZI70_19830: phosphoethanolamine--lipid
waaF (LZI70_06030): lipopolysaccharide heptosyltransferase II [K02843; EC 2.4.99.24]

Name of this pathway: Lipopolysaccharide biosynthesis - Vibrio pelagius
KEGG pathway vpg00540
Class: Metabolism > Glycan biosynthesis and metabolism

[Modules complete in this genome]
KDO2-lipid A biosynthesis, Raetz pathway, LpxL-LpxM type (M00060)
